Inositol phosphate metabolism in Saccharomyces cerevisiae S288C (part 1 of 3)
Subsystem of ecMitoYeast_batch_w_carriers (mitoYeast-GEM), a genome-scale metabolic model of Saccharomyces cerevisiae S288C. It holds 371 reactions and 22 genes.

1. myo-inositol-1-phosphate synthase (No1) (r_0758No1)
   D-glucose 6-phosphate + 0.00092593 holo_prot_P11986 → 1D-myo-inositol 1-phosphate  (cytoplasm)
   Genes: INO1 [YJL153C]

2. myo-inositol 1-phosphatase (arm) (arm_r_0757)
   1D-myo-inositol 1-phosphate + H2O → pmet_r_0757  (cytoplasm)
   Genes: INM2 [YDR287W] or INM1 [YHR046C]

3. myo-inositol 1-phosphatase (No1) (r_0757No1)
   0.0005787 holo_prot_Q05533 + pmet_r_0757 → myo-inositol + phosphate  (cytoplasm)
   Genes: INM2 [YDR287W]

4. myo-inositol 1-phosphatase (No2) (r_0757No2)
   0.0005787 holo_prot_P38710 + pmet_r_0757 → myo-inositol + phosphate  (cytoplasm)
   Genes: INM1 [YHR046C]

5. PI synthase (1-16:0, 2-16:1), ER membrane (No1) (r_2454No1)
   CDP-diacylglycerol (1-16:0, 2-16:1) [endoplasmic reticulum membrane] + myo-inositol [endoplasmic reticulum membrane] + 0.00061275 holo_prot_P06197 [cytoplasm] → H+ [endoplasmic reticulum membrane] + CMP [endoplasmic reticulum membrane] + 1-phosphatidyl-1D-myo-inositol (1-16:0, 2-16:1) [endoplasmic reticulum membrane]
   Genes: PIS1 [YPR113W]

6. PI synthase (1-16:1, 2-16:1), ER membrane (No1) (r_2455No1)
   CDP-diacylglycerol (1-16:1, 2-16:1) [endoplasmic reticulum membrane] + myo-inositol [endoplasmic reticulum membrane] + 0.00061275 holo_prot_P06197 [cytoplasm] → H+ [endoplasmic reticulum membrane] + CMP [endoplasmic reticulum membrane] + 1-phosphatidyl-1D-myo-inositol (1-16:1, 2-16:1) [endoplasmic reticulum membrane]
   Genes: PIS1 [YPR113W]

7. PI synthase (1-18:0, 2-16:1), ER membrane (No1) (r_2456No1)
   CDP-diacylglycerol (1-18:0, 2-16:1) [endoplasmic reticulum membrane] + myo-inositol [endoplasmic reticulum membrane] + 0.00061275 holo_prot_P06197 [cytoplasm] → H+ [endoplasmic reticulum membrane] + CMP [endoplasmic reticulum membrane] + 1-phosphatidyl-1D-myo-inositol (1-18:0, 2-16:1) [endoplasmic reticulum membrane]
   Genes: PIS1 [YPR113W]

8. PI synthase (1-18:1, 2-16:1), ER membrane (No1) (r_2457No1)
   CDP-diacylglycerol (1-18:1, 2-16:1) [endoplasmic reticulum membrane] + myo-inositol [endoplasmic reticulum membrane] + 0.00061275 holo_prot_P06197 [cytoplasm] → H+ [endoplasmic reticulum membrane] + CMP [endoplasmic reticulum membrane] + 1-phosphatidyl-1D-myo-inositol (1-18:1, 2-16:1) [endoplasmic reticulum membrane]
   Genes: PIS1 [YPR113W]

9. PI synthase (1-16:0, 2-18:1), ER membrane (No1) (r_2458No1)
   CDP-diacylglycerol (1-16:0, 2-18:1) [endoplasmic reticulum membrane] + myo-inositol [endoplasmic reticulum membrane] + 0.00061275 holo_prot_P06197 [cytoplasm] → H+ [endoplasmic reticulum membrane] + CMP [endoplasmic reticulum membrane] + 1-phosphatidyl-1D-myo-inositol (1-16:0, 2-18:1) [endoplasmic reticulum membrane]
   Genes: PIS1 [YPR113W]

10. PI synthase (1-16:1, 2-18:1), ER membrane (No1) (r_2459No1)
   CDP-diacylglycerol (1-16:1, 2-18:1) [endoplasmic reticulum membrane] + myo-inositol [endoplasmic reticulum membrane] + 0.00061275 holo_prot_P06197 [cytoplasm] → H+ [endoplasmic reticulum membrane] + CMP [endoplasmic reticulum membrane] + 1-phosphatidyl-1D-myo-inositol (1-16:1, 2-18:1) [endoplasmic reticulum membrane]
   Genes: PIS1 [YPR113W]

11. PI synthase (1-18:0, 2-18:1), ER membrane (No1) (r_2460No1)
   CDP-diacylglycerol (1-18:0, 2-18:1) [endoplasmic reticulum membrane] + myo-inositol [endoplasmic reticulum membrane] + 0.00061275 holo_prot_P06197 [cytoplasm] → H+ [endoplasmic reticulum membrane] + CMP [endoplasmic reticulum membrane] + 1-phosphatidyl-1D-myo-inositol (1-18:0, 2-18:1) [endoplasmic reticulum membrane]
   Genes: PIS1 [YPR113W]

12. PI synthase (1-18:1, 2-18:1), ER membrane (No1) (r_2461No1)
   CDP-diacylglycerol (1-18:1, 2-18:1) [endoplasmic reticulum membrane] + myo-inositol [endoplasmic reticulum membrane] + 0.00061275 holo_prot_P06197 [cytoplasm] → H+ [endoplasmic reticulum membrane] + CMP [endoplasmic reticulum membrane] + 1-phosphatidyl-1D-myo-inositol (1-18:1, 2-18:1) [endoplasmic reticulum membrane]
   Genes: PIS1 [YPR113W]

13. phosphatidylinositol 4-kinase (1-16:0, 2-16:1), vacuolar membrane (No1) (r_2828No1)
   1-phosphatidyl-1D-myo-inositol (1-16:0, 2-16:1) [vacuolar membrane] + ATP [vacuolar membrane] + 0.00010028 holo_prot_P42951 [cytoplasm] → H+ [vacuolar membrane] + ADP [vacuolar membrane] + 1-phosphatidyl-1D-myo-inositol 4-phosphate (1-16:0, 2-16:1) [vacuolar membrane]
   Genes: LSB6 [YJL100W]

14. phosphatidylinositol 4-kinase (1-16:1, 2-16:1), vacuolar membrane (No1) (r_2829No1)
   ATP [vacuolar membrane] + 1-phosphatidyl-1D-myo-inositol (1-16:1, 2-16:1) [vacuolar membrane] + 0.00010028 holo_prot_P42951 [cytoplasm] → H+ [vacuolar membrane] + ADP [vacuolar membrane] + 1-phosphatidyl-1D-myo-inositol 4-phosphate (1-16:1, 2-16:1) [vacuolar membrane]
   Genes: LSB6 [YJL100W]

15. phosphatidylinositol 4-kinase (1-18:0, 2-16:1), vacuolar membrane (No1) (r_2830No1)
   ATP [vacuolar membrane] + 1-phosphatidyl-1D-myo-inositol (1-18:0, 2-16:1) [vacuolar membrane] + 0.00010028 holo_prot_P42951 [cytoplasm] → H+ [vacuolar membrane] + ADP [vacuolar membrane] + 1-phosphatidyl-1D-myo-inositol 4-phosphate (1-18:0, 2-16:1) [vacuolar membrane]
   Genes: LSB6 [YJL100W]

16. phosphatidylinositol 4-kinase (1-18:1, 2-16:1), vacuolar membrane (No1) (r_2831No1)
   ATP [vacuolar membrane] + 1-phosphatidyl-1D-myo-inositol (1-18:1, 2-16:1) [vacuolar membrane] + 0.00010028 holo_prot_P42951 [cytoplasm] → H+ [vacuolar membrane] + ADP [vacuolar membrane] + 1-phosphatidyl-1D-myo-inositol 4-phosphate (1-18:1, 2-16:1) [vacuolar membrane]
   Genes: LSB6 [YJL100W]

17. phosphatidylinositol 4-kinase (1-16:0, 2-18:1), vacuolar membrane (No1) (r_2832No1)
   ATP [vacuolar membrane] + 1-phosphatidyl-1D-myo-inositol (1-16:0, 2-18:1) [vacuolar membrane] + 0.00010028 holo_prot_P42951 [cytoplasm] → H+ [vacuolar membrane] + ADP [vacuolar membrane] + 1-phosphatidyl-1D-myo-inositol 4-phosphate (1-16:0, 2-18:1) [vacuolar membrane]
   Genes: LSB6 [YJL100W]

18. phosphatidylinositol 4-kinase (1-16:1, 2-18:1), vacuolar membrane (No1) (r_2833No1)
   ATP [vacuolar membrane] + 1-phosphatidyl-1D-myo-inositol (1-16:1, 2-18:1) [vacuolar membrane] + 0.00010028 holo_prot_P42951 [cytoplasm] → H+ [vacuolar membrane] + ADP [vacuolar membrane] + 1-phosphatidyl-1D-myo-inositol 4-phosphate (1-16:1, 2-18:1) [vacuolar membrane]
   Genes: LSB6 [YJL100W]

19. phosphatidylinositol 4-kinase (1-18:0, 2-18:1), vacuolar membrane (No1) (r_2834No1)
   ATP [vacuolar membrane] + 1-phosphatidyl-1D-myo-inositol (1-18:0, 2-18:1) [vacuolar membrane] + 0.00010028 holo_prot_P42951 [cytoplasm] → H+ [vacuolar membrane] + ADP [vacuolar membrane] + 1-phosphatidyl-1D-myo-inositol 4-phosphate (1-18:0, 2-18:1) [vacuolar membrane]
   Genes: LSB6 [YJL100W]

20. phosphatidylinositol 4-kinase (1-18:1, 2-18:1), vacuolar membrane (No1) (r_2835No1)
   ATP [vacuolar membrane] + 1-phosphatidyl-1D-myo-inositol (1-18:1, 2-18:1) [vacuolar membrane] + 0.00010028 holo_prot_P42951 [cytoplasm] → H+ [vacuolar membrane] + ADP [vacuolar membrane] + 1-phosphatidyl-1D-myo-inositol 4-phosphate (1-18:1, 2-18:1) [vacuolar membrane]
   Genes: LSB6 [YJL100W]

21. phosphatidylinositol 4-kinase (1-16:0, 2-16:1), nucleus (No1) (r_2844No1)
   ATP [nucleus] + 1-phosphatidyl-1D-myo-inositol (1-16:0, 2-16:1) [nucleus] + 0.00010028 holo_prot_P39104 [cytoplasm] → ADP [nucleus] + H+ [nucleus] + 1-phosphatidyl-1D-myo-inositol 4-phosphate (1-16:0, 2-16:1) [nucleus]
   Genes: PIK1 [YNL267W]

22. PI 4-P 5-kinase (1-16:0, 2-16:1), nucleus (No1) (r_2860No1)
   ATP [nucleus] + 1-phosphatidyl-1D-myo-inositol 4-phosphate (1-16:0, 2-16:1) [nucleus] + 0.00015525 holo_prot_P38994 [cytoplasm] → ADP [nucleus] + H+ [nucleus] + 1-phosphatidyl-1D-myo-inositol 4,5-bisphosphate (1-16:0, 2-16:1) [nucleus]
   Genes: MSS4 [YDR208W]

23. PI 4,5-P2 phospholipase C (1-16:0, 2-16:1), nucleus (No1) (r_3090No1)
   H2O [nucleus] + 1-phosphatidyl-1D-myo-inositol 4,5-bisphosphate (1-16:0, 2-16:1) [nucleus] + 3.2023e-07 holo_prot_P32383 [cytoplasm] → 1D-myo-inositol 1,4,5-trisphosphate [nucleus] + H+ [nucleus] + diglyceride (1-16:0, 2-16:1) [nucleus]
   Genes: PLC1 [YPL268W]

24. inositol-1,4,5-triphosphate 6-kinase, nucleus (No1) (r_0574No1)
   1D-myo-inositol 1,4,5-trisphosphate [nucleus] + ATP [nucleus] + H+ [nucleus] + 2.3125e-05 holo_prot_P07250 [cytoplasm] → 1D-myo-inositol 1,4,5,6-tetrakisphosphate [nucleus] + ADP [nucleus]
   Genes: ARG82 [YDR173C]

25. inositol-1,4,5,6- tetrakisphosphate 3-kinase, nucleus (No1) (r_0573No1)
   1D-myo-inositol 1,4,5,6-tetrakisphosphate [nucleus] + ATP [nucleus] + H+ [nucleus] + 2.3125e-05 holo_prot_P07250 [cytoplasm] → ADP [nucleus] + myo-inositol 1,3,4,5,6-pentakisphosphate [nucleus]
   Genes: ARG82 [YDR173C]

26. inositol-1,3,4,5,6-pentakisphosphate 2-kinase (No1) (r_0571No1)
   ATP [nucleus] + H+ [nucleus] + myo-inositol 1,3,4,5,6-pentakisphosphate [nucleus] + 0.00037844 holo_prot_Q06667 [cytoplasm] → ADP [nucleus] + myo-inositol hexakisphosphate [nucleus]
   Genes: IPK1 [YDR315C]

27. inositol-1,4,5-trisphosphate 3-kinase, nucleus (No1) (r_0575No1)
   1D-myo-inositol 1,4,5-trisphosphate [nucleus] + ATP [nucleus] + H+ [nucleus] + 2.3125e-05 holo_prot_P07250 [cytoplasm] → 1D-myo-inositol 1,3,4,5-tetrakisphosphate [nucleus] + ADP [nucleus]
   Genes: ARG82 [YDR173C]

28. inositol-1,3,4,5-triphosphate 6-kinase, nucleus (No1) (r_0572No1)
   1D-myo-inositol 1,3,4,5-tetrakisphosphate [nucleus] + ATP [nucleus] + H+ [nucleus] + 2.3125e-05 holo_prot_P07250 [cytoplasm] → ADP [nucleus] + myo-inositol 1,3,4,5,6-pentakisphosphate [nucleus]
   Genes: ARG82 [YDR173C]

29. phosphatidylinositol 4-kinase (1-16:1, 2-16:1), nucleus (No1) (r_2845No1)
   ATP [nucleus] + 1-phosphatidyl-1D-myo-inositol (1-16:1, 2-16:1) [nucleus] + 0.00010028 holo_prot_P39104 [cytoplasm] → ADP [nucleus] + H+ [nucleus] + 1-phosphatidyl-1D-myo-inositol 4-phosphate (1-16:1, 2-16:1) [nucleus]
   Genes: PIK1 [YNL267W]

30. PI 4-P 5-kinase (1-16:1, 2-16:1), nucleus (No1) (r_2861No1)
   ATP [nucleus] + 1-phosphatidyl-1D-myo-inositol 4-phosphate (1-16:1, 2-16:1) [nucleus] + 0.00015525 holo_prot_P38994 [cytoplasm] → ADP [nucleus] + H+ [nucleus] + 1-phosphatidyl-1D-myo-inositol 4,5-bisphosphate (1-16:1, 2-16:1) [nucleus]
   Genes: MSS4 [YDR208W]

31. PI 4,5-P2 phospholipase C (1-16:1, 2-16:1), nucleus (No1) (r_3091No1)
   H2O [nucleus] + 1-phosphatidyl-1D-myo-inositol 4,5-bisphosphate (1-16:1, 2-16:1) [nucleus] + 3.2023e-07 holo_prot_P32383 [cytoplasm] → 1D-myo-inositol 1,4,5-trisphosphate [nucleus] + H+ [nucleus] + diglyceride (1-16:1, 2-16:1) [nucleus]
   Genes: PLC1 [YPL268W]

32. phosphatidylinositol 4-kinase (1-18:0, 2-16:1), nucleus (No1) (r_2846No1)
   ATP [nucleus] + 1-phosphatidyl-1D-myo-inositol (1-18:0, 2-16:1) [nucleus] + 0.00010028 holo_prot_P39104 [cytoplasm] → ADP [nucleus] + H+ [nucleus] + 1-phosphatidyl-1D-myo-inositol 4-phosphate (1-18:0, 2-16:1) [nucleus]
   Genes: PIK1 [YNL267W]

33. PI 4-P 5-kinase (1-18:0, 2-16:1), nucleus (No1) (r_2862No1)
   ATP [nucleus] + 1-phosphatidyl-1D-myo-inositol 4-phosphate (1-18:0, 2-16:1) [nucleus] + 0.00015525 holo_prot_P38994 [cytoplasm] → ADP [nucleus] + H+ [nucleus] + 1-phosphatidyl-1D-myo-inositol 4,5-bisphosphate (1-18:0, 2-16:1) [nucleus]
   Genes: MSS4 [YDR208W]

34. PI 4,5-P2 phospholipase C (1-18:0, 2-16:1), nucleus (No1) (r_3092No1)
   H2O [nucleus] + 1-phosphatidyl-1D-myo-inositol 4,5-bisphosphate (1-18:0, 2-16:1) [nucleus] + 3.2023e-07 holo_prot_P32383 [cytoplasm] → 1D-myo-inositol 1,4,5-trisphosphate [nucleus] + H+ [nucleus] + diglyceride (1-18:0, 2-16:1) [nucleus]
   Genes: PLC1 [YPL268W]

35. phosphatidylinositol 4-kinase (1-18:1, 2-16:1), nucleus (No1) (r_2847No1)
   ATP [nucleus] + 1-phosphatidyl-1D-myo-inositol (1-18:1, 2-16:1) [nucleus] + 0.00010028 holo_prot_P39104 [cytoplasm] → ADP [nucleus] + H+ [nucleus] + 1-phosphatidyl-1D-myo-inositol 4-phosphate (1-18:1, 2-16:1) [nucleus]
   Genes: PIK1 [YNL267W]

36. PI 4-P 5-kinase (1-18:1, 2-16:1), nucleus (No1) (r_2863No1)
   ATP [nucleus] + 1-phosphatidyl-1D-myo-inositol 4-phosphate (1-18:1, 2-16:1) [nucleus] + 0.00015525 holo_prot_P38994 [cytoplasm] → ADP [nucleus] + H+ [nucleus] + 1-phosphatidyl-1D-myo-inositol 4,5-bisphosphate (1-18:1, 2-16:1) [nucleus]
   Genes: MSS4 [YDR208W]

37. PI 4,5-P2 phospholipase C (1-18:1, 2-16:1), nucleus (No1) (r_3093No1)
   H2O [nucleus] + 1-phosphatidyl-1D-myo-inositol 4,5-bisphosphate (1-18:1, 2-16:1) [nucleus] + 3.2023e-07 holo_prot_P32383 [cytoplasm] → 1D-myo-inositol 1,4,5-trisphosphate [nucleus] + H+ [nucleus] + diglyceride (1-18:1, 2-16:1) [nucleus]
   Genes: PLC1 [YPL268W]

38. phosphatidylinositol 4-kinase (1-16:0, 2-18:1), nucleus (No1) (r_2848No1)
   ATP [nucleus] + 1-phosphatidyl-1D-myo-inositol (1-16:0, 2-18:1) [nucleus] + 0.00010028 holo_prot_P39104 [cytoplasm] → ADP [nucleus] + H+ [nucleus] + 1-phosphatidyl-1D-myo-inositol 4-phosphate (1-16:0, 2-18:1) [nucleus]
   Genes: PIK1 [YNL267W]

39. PI 4-P 5-kinase (1-16:0, 2-18:1), nucleus (No1) (r_2864No1)
   ATP [nucleus] + 1-phosphatidyl-1D-myo-inositol 4-phosphate (1-16:0, 2-18:1) [nucleus] + 0.00015525 holo_prot_P38994 [cytoplasm] → ADP [nucleus] + H+ [nucleus] + 1-phosphatidyl-1D-myo-inositol 4,5-bisphosphate (1-16:0, 2-18:1) [nucleus]
   Genes: MSS4 [YDR208W]

40. PI 4,5-P2 phospholipase C (1-16:0, 2-18:1), nucleus (No1) (r_3094No1)
   H2O [nucleus] + 1-phosphatidyl-1D-myo-inositol 4,5-bisphosphate (1-16:0, 2-18:1) [nucleus] + 3.2023e-07 holo_prot_P32383 [cytoplasm] → 1D-myo-inositol 1,4,5-trisphosphate [nucleus] + H+ [nucleus] + diglyceride (1-16:0, 2-18:1) [nucleus]
   Genes: PLC1 [YPL268W]

41. phosphatidylinositol 4-kinase (1-16:1, 2-18:1), nucleus (No1) (r_2849No1)
   ATP [nucleus] + 1-phosphatidyl-1D-myo-inositol (1-16:1, 2-18:1) [nucleus] + 0.00010028 holo_prot_P39104 [cytoplasm] → ADP [nucleus] + H+ [nucleus] + 1-phosphatidyl-1D-myo-inositol 4-phosphate (1-16:1, 2-18:1) [nucleus]
   Genes: PIK1 [YNL267W]

42. PI 4-P 5-kinase (1-16:1, 2-18:1), nucleus (No1) (r_2865No1)
   ATP [nucleus] + 1-phosphatidyl-1D-myo-inositol 4-phosphate (1-16:1, 2-18:1) [nucleus] + 0.00015525 holo_prot_P38994 [cytoplasm] → ADP [nucleus] + H+ [nucleus] + 1-phosphatidyl-1D-myo-inositol 4,5-bisphosphate (1-16:1, 2-18:1) [nucleus]
   Genes: MSS4 [YDR208W]

43. PI 4,5-P2 phospholipase C (1-16:1, 2-18:1), nucleus (No1) (r_3095No1)
   H2O [nucleus] + 1-phosphatidyl-1D-myo-inositol 4,5-bisphosphate (1-16:1, 2-18:1) [nucleus] + 3.2023e-07 holo_prot_P32383 [cytoplasm] → 1D-myo-inositol 1,4,5-trisphosphate [nucleus] + H+ [nucleus] + diglyceride (1-16:1, 2-18:1) [nucleus]
   Genes: PLC1 [YPL268W]

44. phosphatidylinositol 4-kinase (1-18:0, 2-18:1), nucleus (No1) (r_2850No1)
   ATP [nucleus] + 1-phosphatidyl-1D-myo-inositol (1-18:0, 2-18:1) [nucleus] + 0.00010028 holo_prot_P39104 [cytoplasm] → ADP [nucleus] + H+ [nucleus] + 1-phosphatidyl-1D-myo-inositol 4-phosphate (1-18:0, 2-18:1) [nucleus]
   Genes: PIK1 [YNL267W]

45. PI 4-P 5-kinase (1-18:0, 2-18:1), nucleus (No1) (r_2866No1)
   ATP [nucleus] + 1-phosphatidyl-1D-myo-inositol 4-phosphate (1-18:0, 2-18:1) [nucleus] + 0.00015525 holo_prot_P38994 [cytoplasm] → ADP [nucleus] + H+ [nucleus] + 1-phosphatidyl-1D-myo-inositol 4,5-bisphosphate (1-18:0, 2-18:1) [nucleus]
   Genes: MSS4 [YDR208W]

46. PI 4,5-P2 phospholipase C (1-18:0, 2-18:1), nucleus (No1) (r_3096No1)
   H2O [nucleus] + 1-phosphatidyl-1D-myo-inositol 4,5-bisphosphate (1-18:0, 2-18:1) [nucleus] + 3.2023e-07 holo_prot_P32383 [cytoplasm] → 1D-myo-inositol 1,4,5-trisphosphate [nucleus] + H+ [nucleus] + diglyceride (1-18:0, 2-18:1) [nucleus]
   Genes: PLC1 [YPL268W]

47. phosphatidylinositol 4-kinase (1-18:1, 2-18:1), nucleus (No1) (r_2851No1)
   ATP [nucleus] + 1-phosphatidyl-1D-myo-inositol (1-18:1, 2-18:1) [nucleus] + 0.00010028 holo_prot_P39104 [cytoplasm] → ADP [nucleus] + H+ [nucleus] + 1-phosphatidyl-1D-myo-inositol 4-phosphate (1-18:1, 2-18:1) [nucleus]
   Genes: PIK1 [YNL267W]

48. PI 4-P 5-kinase (1-18:1, 2-18:1), nucleus (No1) (r_2867No1)
   ATP [nucleus] + 1-phosphatidyl-1D-myo-inositol 4-phosphate (1-18:1, 2-18:1) [nucleus] + 0.00015525 holo_prot_P38994 [cytoplasm] → ADP [nucleus] + H+ [nucleus] + 1-phosphatidyl-1D-myo-inositol 4,5-bisphosphate (1-18:1, 2-18:1) [nucleus]
   Genes: MSS4 [YDR208W]

49. PI 4,5-P2 phospholipase C (1-18:1, 2-18:1), nucleus (No1) (r_3097No1)
   H2O [nucleus] + 1-phosphatidyl-1D-myo-inositol 4,5-bisphosphate (1-18:1, 2-18:1) [nucleus] + 3.2023e-07 holo_prot_P32383 [cytoplasm] → 1D-myo-inositol 1,4,5-trisphosphate [nucleus] + H+ [nucleus] + diglyceride (1-18:1, 2-18:1) [nucleus]
   Genes: PLC1 [YPL268W]

50. phosphatidylinositol 3-kinase (1-16:0, 2-16:1), vacuolar membrane (No1) (r_2852No1)
   1-phosphatidyl-1D-myo-inositol (1-16:0, 2-16:1) [vacuolar membrane] + ATP [vacuolar membrane] + 1.7361 holo_prot_P22219 [cytoplasm] + 1.7361 holo_prot_P22543 [cytoplasm] → H+ [vacuolar membrane] + ADP [vacuolar membrane] + 1-phosphatidyl-1D-myo-inositol 3-phosphate (1-16:0, 2-16:1) [vacuolar membrane]
   Genes: VPS15 [YBR097W] and VPS34 [YLR240W]

51. PI 3-P 5-kinase (1-16:0, 2-16:1), vacuolar membrane (No1) (r_2876No1)
   ATP [vacuolar membrane] + 1-phosphatidyl-1D-myo-inositol 3-phosphate (1-16:0, 2-16:1) [vacuolar membrane] + 4.9781e-06 holo_prot_P34756 [cytoplasm] → H+ [vacuolar membrane] + ADP [vacuolar membrane] + 1-phosphatidyl-1D-myo-inositol 3,5-bisphosphate (1-16:0, 2-16:1) [vacuolar membrane]
   Genes: FAB1 [YFR019W]

52. phosphatidylinositol 3-kinase (1-16:1, 2-16:1), vacuolar membrane (No1) (r_2853No1)
   ATP [vacuolar membrane] + 1-phosphatidyl-1D-myo-inositol (1-16:1, 2-16:1) [vacuolar membrane] + 1.7361 holo_prot_P22219 [cytoplasm] + 1.7361 holo_prot_P22543 [cytoplasm] → H+ [vacuolar membrane] + ADP [vacuolar membrane] + 1-phosphatidyl-1D-myo-inositol 3-phosphate (1-16:1, 2-16:1) [vacuolar membrane]
   Genes: VPS15 [YBR097W] and VPS34 [YLR240W]

53. PI 3-P 5-kinase (1-16:1, 2-16:1), vacuolar membrane (No1) (r_2877No1)
   ATP [vacuolar membrane] + 1-phosphatidyl-1D-myo-inositol 3-phosphate (1-16:1, 2-16:1) [vacuolar membrane] + 4.9781e-06 holo_prot_P34756 [cytoplasm] → H+ [vacuolar membrane] + ADP [vacuolar membrane] + 1-phosphatidyl-1D-myo-inositol 3,5-bisphosphate (1-16:1, 2-16:1) [vacuolar membrane]
   Genes: FAB1 [YFR019W]

54. phosphatidylinositol 3-kinase (1-18:0, 2-16:1), vacuolar membrane (No1) (r_2854No1)
   ATP [vacuolar membrane] + 1-phosphatidyl-1D-myo-inositol (1-18:0, 2-16:1) [vacuolar membrane] + 1.7361 holo_prot_P22219 [cytoplasm] + 1.7361 holo_prot_P22543 [cytoplasm] → H+ [vacuolar membrane] + ADP [vacuolar membrane] + 1-phosphatidyl-1D-myo-inositol 3-phosphate (1-18:0, 2-16:1) [vacuolar membrane]
   Genes: VPS15 [YBR097W] and VPS34 [YLR240W]

55. PI 3-P 5-kinase (1-18:0, 2-16:1), vacuolar membrane (No1) (r_2878No1)
   ATP [vacuolar membrane] + 1-phosphatidyl-1D-myo-inositol 3-phosphate (1-18:0, 2-16:1) [vacuolar membrane] + 4.9781e-06 holo_prot_P34756 [cytoplasm] → H+ [vacuolar membrane] + ADP [vacuolar membrane] + 1-phosphatidyl-1D-myo-inositol 3,5-bisphosphate (1-18:0, 2-16:1) [vacuolar membrane]
   Genes: FAB1 [YFR019W]

56. phosphatidylinositol 3-kinase (1-18:1, 2-16:1), vacuolar membrane (No1) (r_2855No1)
   ATP [vacuolar membrane] + 1-phosphatidyl-1D-myo-inositol (1-18:1, 2-16:1) [vacuolar membrane] + 1.7361 holo_prot_P22219 [cytoplasm] + 1.7361 holo_prot_P22543 [cytoplasm] → H+ [vacuolar membrane] + ADP [vacuolar membrane] + 1-phosphatidyl-1D-myo-inositol 3-phosphate (1-18:1, 2-16:1) [vacuolar membrane]
   Genes: VPS15 [YBR097W] and VPS34 [YLR240W]

57. PI 3-P 5-kinase (1-18:1, 2-16:1), vacuolar membrane (No1) (r_2879No1)
   ATP [vacuolar membrane] + 1-phosphatidyl-1D-myo-inositol 3-phosphate (1-18:1, 2-16:1) [vacuolar membrane] + 4.9781e-06 holo_prot_P34756 [cytoplasm] → H+ [vacuolar membrane] + ADP [vacuolar membrane] + 1-phosphatidyl-1D-myo-inositol 3,5-bisphosphate (1-18:1, 2-16:1) [vacuolar membrane]
   Genes: FAB1 [YFR019W]

58. phosphatidylinositol 3-kinase (1-16:0, 2-18:1), vacuolar membrane (No1) (r_2856No1)
   ATP [vacuolar membrane] + 1-phosphatidyl-1D-myo-inositol (1-16:0, 2-18:1) [vacuolar membrane] + 1.7361 holo_prot_P22219 [cytoplasm] + 1.7361 holo_prot_P22543 [cytoplasm] → H+ [vacuolar membrane] + ADP [vacuolar membrane] + 1-phosphatidyl-1D-myo-inositol 3-phosphate (1-16:0, 2-18:1) [vacuolar membrane]
   Genes: VPS15 [YBR097W] and VPS34 [YLR240W]

59. PI 3-P 5-kinase (1-16:0, 2-18:1), vacuolar membrane (No1) (r_2880No1)
   ATP [vacuolar membrane] + 1-phosphatidyl-1D-myo-inositol 3-phosphate (1-16:0, 2-18:1) [vacuolar membrane] + 4.9781e-06 holo_prot_P34756 [cytoplasm] → H+ [vacuolar membrane] + ADP [vacuolar membrane] + 1-phosphatidyl-1D-myo-inositol 3,5-bisphosphate (1-16:0, 2-18:1) [vacuolar membrane]
   Genes: FAB1 [YFR019W]

60. phosphatidylinositol 3-kinase (1-16:1, 2-18:1), vacuolar membrane (No1) (r_2857No1)
   ATP [vacuolar membrane] + 1-phosphatidyl-1D-myo-inositol (1-16:1, 2-18:1) [vacuolar membrane] + 1.7361 holo_prot_P22219 [cytoplasm] + 1.7361 holo_prot_P22543 [cytoplasm] → H+ [vacuolar membrane] + ADP [vacuolar membrane] + 1-phosphatidyl-1D-myo-inositol 3-phosphate (1-16:1, 2-18:1) [vacuolar membrane]
   Genes: VPS15 [YBR097W] and VPS34 [YLR240W]

61. PI 3-P 5-kinase (1-16:1, 2-18:1), vacuolar membrane (No1) (r_2881No1)
   ATP [vacuolar membrane] + 1-phosphatidyl-1D-myo-inositol 3-phosphate (1-16:1, 2-18:1) [vacuolar membrane] + 4.9781e-06 holo_prot_P34756 [cytoplasm] → H+ [vacuolar membrane] + ADP [vacuolar membrane] + 1-phosphatidyl-1D-myo-inositol 3,5-bisphosphate (1-16:1, 2-18:1) [vacuolar membrane]
   Genes: FAB1 [YFR019W]

62. phosphatidylinositol 3-kinase (1-18:0, 2-18:1), vacuolar membrane (No1) (r_2858No1)
   ATP [vacuolar membrane] + 1-phosphatidyl-1D-myo-inositol (1-18:0, 2-18:1) [vacuolar membrane] + 1.7361 holo_prot_P22219 [cytoplasm] + 1.7361 holo_prot_P22543 [cytoplasm] → H+ [vacuolar membrane] + ADP [vacuolar membrane] + 1-phosphatidyl-1D-myo-inositol 3-phosphate (1-18:0, 2-18:1) [vacuolar membrane]
   Genes: VPS15 [YBR097W] and VPS34 [YLR240W]

63. PI 3-P 5-kinase (1-18:0, 2-18:1), vacuolar membrane (No1) (r_2882No1)
   ATP [vacuolar membrane] + 1-phosphatidyl-1D-myo-inositol 3-phosphate (1-18:0, 2-18:1) [vacuolar membrane] + 4.9781e-06 holo_prot_P34756 [cytoplasm] → H+ [vacuolar membrane] + ADP [vacuolar membrane] + 1-phosphatidyl-1D-myo-inositol 3,5-bisphosphate (1-18:0, 2-18:1) [vacuolar membrane]
   Genes: FAB1 [YFR019W]

64. phosphatidylinositol 3-kinase (1-18:1, 2-18:1), vacuolar membrane (No1) (r_2859No1)
   ATP [vacuolar membrane] + 1-phosphatidyl-1D-myo-inositol (1-18:1, 2-18:1) [vacuolar membrane] + 1.7361 holo_prot_P22219 [cytoplasm] + 1.7361 holo_prot_P22543 [cytoplasm] → H+ [vacuolar membrane] + ADP [vacuolar membrane] + 1-phosphatidyl-1D-myo-inositol 3-phosphate (1-18:1, 2-18:1) [vacuolar membrane]
   Genes: VPS15 [YBR097W] and VPS34 [YLR240W]

65. PI 3-P 5-kinase (1-18:1, 2-18:1), vacuolar membrane (No1) (r_2883No1)
   ATP [vacuolar membrane] + 1-phosphatidyl-1D-myo-inositol 3-phosphate (1-18:1, 2-18:1) [vacuolar membrane] + 4.9781e-06 holo_prot_P34756 [cytoplasm] → H+ [vacuolar membrane] + ADP [vacuolar membrane] + 1-phosphatidyl-1D-myo-inositol 3,5-bisphosphate (1-18:1, 2-18:1) [vacuolar membrane]
   Genes: FAB1 [YFR019W]

66. PI 4,5-P2 phospholipase C (1-16:0, 2-16:1), cytoplasm (No1) (r_3082No1)
   H2O + 1-phosphatidyl-1D-myo-inositol 4,5-bisphosphate (1-16:0, 2-16:1) + 3.2023e-07 holo_prot_P32383 → H+ + diglyceride (1-16:0, 2-16:1) + 1D-myo-inositol 1,4,5-trisphosphate  (cytoplasm)
   Genes: PLC1 [YPL268W]

67. PI 4,5-P2 phospholipase C (1-16:1, 2-16:1), cytoplasm (No1) (r_3083No1)
   H2O + 1-phosphatidyl-1D-myo-inositol 4,5-bisphosphate (1-16:1, 2-16:1) + 3.2023e-07 holo_prot_P32383 → H+ + 1D-myo-inositol 1,4,5-trisphosphate + diglyceride (1-16:1, 2-16:1)  (cytoplasm)
   Genes: PLC1 [YPL268W]

68. PI 4,5-P2 phospholipase C (1-18:0, 2-16:1), cytoplasm (No1) (r_3084No1)
   H2O + 1-phosphatidyl-1D-myo-inositol 4,5-bisphosphate (1-18:0, 2-16:1) + 3.2023e-07 holo_prot_P32383 → H+ + 1D-myo-inositol 1,4,5-trisphosphate + diglyceride (1-18:0, 2-16:1)  (cytoplasm)
   Genes: PLC1 [YPL268W]

69. PI 4,5-P2 phospholipase C (1-18:1, 2-16:1), cytoplasm (No1) (r_3085No1)
   H2O + 1-phosphatidyl-1D-myo-inositol 4,5-bisphosphate (1-18:1, 2-16:1) + 3.2023e-07 holo_prot_P32383 → H+ + 1D-myo-inositol 1,4,5-trisphosphate + diglyceride (1-18:1, 2-16:1)  (cytoplasm)
   Genes: PLC1 [YPL268W]

70. PI 4,5-P2 phospholipase C (1-16:0, 2-18:1), cytoplasm (No1) (r_3086No1)
   H2O + 1-phosphatidyl-1D-myo-inositol 4,5-bisphosphate (1-16:0, 2-18:1) + 3.2023e-07 holo_prot_P32383 → H+ + 1D-myo-inositol 1,4,5-trisphosphate + diglyceride (1-16:0, 2-18:1)  (cytoplasm)
   Genes: PLC1 [YPL268W]

71. PI 4,5-P2 phospholipase C (1-16:1, 2-18:1), cytoplasm (No1) (r_3087No1)
   H2O + 1-phosphatidyl-1D-myo-inositol 4,5-bisphosphate (1-16:1, 2-18:1) + 3.2023e-07 holo_prot_P32383 → H+ + 1D-myo-inositol 1,4,5-trisphosphate + diglyceride (1-16:1, 2-18:1)  (cytoplasm)
   Genes: PLC1 [YPL268W]

72. PI 4,5-P2 phospholipase C (1-18:0, 2-18:1), cytoplasm (No1) (r_3088No1)
   H2O + 1-phosphatidyl-1D-myo-inositol 4,5-bisphosphate (1-18:0, 2-18:1) + 3.2023e-07 holo_prot_P32383 → H+ + 1D-myo-inositol 1,4,5-trisphosphate + diglyceride (1-18:0, 2-18:1)  (cytoplasm)
   Genes: PLC1 [YPL268W]

73. PI 4,5-P2 phospholipase C (1-18:1, 2-18:1), cytoplasm (No1) (r_3089No1)
   H2O + 1-phosphatidyl-1D-myo-inositol 4,5-bisphosphate (1-18:1, 2-18:1) + 3.2023e-07 holo_prot_P32383 → H+ + 1D-myo-inositol 1,4,5-trisphosphate + diglyceride (1-18:1, 2-18:1)  (cytoplasm)
   Genes: PLC1 [YPL268W]

74. PI 3-P phosphatase (1-16:0, 2-16:1), ER membrane (No1) (r_3128No1)
   H2O [endoplasmic reticulum membrane] + 1-phosphatidyl-1D-myo-inositol 3-phosphate (1-16:0, 2-16:1) [endoplasmic reticulum membrane] + 3.3347e-07 holo_prot_P32368 [cytoplasm] → phosphate [endoplasmic reticulum membrane] + 1-phosphatidyl-1D-myo-inositol (1-16:0, 2-16:1) [endoplasmic reticulum membrane]
   Genes: SAC1 [YKL212W]

75. PI 3-P phosphatase (1-16:1, 2-16:1), ER membrane (No1) (r_3129No1)
   H2O [endoplasmic reticulum membrane] + 1-phosphatidyl-1D-myo-inositol 3-phosphate (1-16:1, 2-16:1) [endoplasmic reticulum membrane] + 3.3347e-07 holo_prot_P32368 [cytoplasm] → phosphate [endoplasmic reticulum membrane] + 1-phosphatidyl-1D-myo-inositol (1-16:1, 2-16:1) [endoplasmic reticulum membrane]
   Genes: SAC1 [YKL212W]

76. PI 3-P phosphatase (1-18:0, 2-16:1), ER membrane (No1) (r_3130No1)
   H2O [endoplasmic reticulum membrane] + 1-phosphatidyl-1D-myo-inositol 3-phosphate (1-18:0, 2-16:1) [endoplasmic reticulum membrane] + 3.3347e-07 holo_prot_P32368 [cytoplasm] → phosphate [endoplasmic reticulum membrane] + 1-phosphatidyl-1D-myo-inositol (1-18:0, 2-16:1) [endoplasmic reticulum membrane]
   Genes: SAC1 [YKL212W]

77. PI 3-P phosphatase (1-18:1, 2-16:1), ER membrane (No1) (r_3131No1)
   H2O [endoplasmic reticulum membrane] + 1-phosphatidyl-1D-myo-inositol 3-phosphate (1-18:1, 2-16:1) [endoplasmic reticulum membrane] + 3.3347e-07 holo_prot_P32368 [cytoplasm] → phosphate [endoplasmic reticulum membrane] + 1-phosphatidyl-1D-myo-inositol (1-18:1, 2-16:1) [endoplasmic reticulum membrane]
   Genes: SAC1 [YKL212W]

78. PI 3-P phosphatase (1-16:0, 2-18:1), ER membrane (No1) (r_3132No1)
   H2O [endoplasmic reticulum membrane] + 1-phosphatidyl-1D-myo-inositol 3-phosphate (1-16:0, 2-18:1) [endoplasmic reticulum membrane] + 3.3347e-07 holo_prot_P32368 [cytoplasm] → phosphate [endoplasmic reticulum membrane] + 1-phosphatidyl-1D-myo-inositol (1-16:0, 2-18:1) [endoplasmic reticulum membrane]
   Genes: SAC1 [YKL212W]

79. PI 3-P phosphatase (1-16:1, 2-18:1), ER membrane (No1) (r_3133No1)
   H2O [endoplasmic reticulum membrane] + 1-phosphatidyl-1D-myo-inositol 3-phosphate (1-16:1, 2-18:1) [endoplasmic reticulum membrane] + 3.3347e-07 holo_prot_P32368 [cytoplasm] → phosphate [endoplasmic reticulum membrane] + 1-phosphatidyl-1D-myo-inositol (1-16:1, 2-18:1) [endoplasmic reticulum membrane]
   Genes: SAC1 [YKL212W]

80. PI 3-P phosphatase (1-18:0, 2-18:1), ER membrane (No1) (r_3134No1)
   H2O [endoplasmic reticulum membrane] + 1-phosphatidyl-1D-myo-inositol 3-phosphate (1-18:0, 2-18:1) [endoplasmic reticulum membrane] + 3.3347e-07 holo_prot_P32368 [cytoplasm] → phosphate [endoplasmic reticulum membrane] + 1-phosphatidyl-1D-myo-inositol (1-18:0, 2-18:1) [endoplasmic reticulum membrane]
   Genes: SAC1 [YKL212W]

81. PI 3-P phosphatase (1-18:1, 2-18:1), ER membrane (No1) (r_3135No1)
   H2O [endoplasmic reticulum membrane] + 1-phosphatidyl-1D-myo-inositol 3-phosphate (1-18:1, 2-18:1) [endoplasmic reticulum membrane] + 3.3347e-07 holo_prot_P32368 [cytoplasm] → phosphate [endoplasmic reticulum membrane] + 1-phosphatidyl-1D-myo-inositol (1-18:1, 2-18:1) [endoplasmic reticulum membrane]
   Genes: SAC1 [YKL212W]

82. PI 3-P phosphatase (1-16:0, 2-16:1), Golgi membrane (No1) (r_3136No1)
   H2O [Golgi membrane] + 1-phosphatidyl-1D-myo-inositol 3-phosphate (1-16:0, 2-16:1) [Golgi membrane] + 3.3347e-07 holo_prot_P32368 [cytoplasm] → phosphate [Golgi membrane] + 1-phosphatidyl-1D-myo-inositol (1-16:0, 2-16:1) [Golgi membrane]
   Genes: SAC1 [YKL212W]

83. phosphatidylinositol 4-kinase (1-16:0, 2-16:1), Golgi membrane (No1) (r_2836No1)
   1-phosphatidyl-1D-myo-inositol (1-16:0, 2-16:1) [Golgi membrane] + ATP [Golgi membrane] + 0.00010028 holo_prot_P39104 [cytoplasm] + 0.00010028 holo_prot_Q06389 [cytoplasm] → H+ [Golgi membrane] + ADP [Golgi membrane] + 1-phosphatidyl-1D-myo-inositol 4-phosphate (1-16:0, 2-16:1) [Golgi membrane]
   Genes: FRQ1 [YDR373W] and PIK1 [YNL267W]

84. PI 4-P phosphatase (1-16:0, 2-16:1), Golgi membrane (No1) (r_3168No1)
   H2O [Golgi membrane] + 1-phosphatidyl-1D-myo-inositol 4-phosphate (1-16:0, 2-16:1) [Golgi membrane] + 3.3347e-07 holo_prot_P32368 [cytoplasm] → phosphate [Golgi membrane] + 1-phosphatidyl-1D-myo-inositol (1-16:0, 2-16:1) [Golgi membrane]
   Genes: SAC1 [YKL212W]

85. PI 3-P phosphatase (1-16:1, 2-16:1), Golgi membrane (No1) (r_3137No1)
   H2O [Golgi membrane] + 1-phosphatidyl-1D-myo-inositol 3-phosphate (1-16:1, 2-16:1) [Golgi membrane] + 3.3347e-07 holo_prot_P32368 [cytoplasm] → phosphate [Golgi membrane] + 1-phosphatidyl-1D-myo-inositol (1-16:1, 2-16:1) [Golgi membrane]
   Genes: SAC1 [YKL212W]

86. phosphatidylinositol 4-kinase (1-16:1, 2-16:1), Golgi membrane (No1) (r_2837No1)
   ATP [Golgi membrane] + 1-phosphatidyl-1D-myo-inositol (1-16:1, 2-16:1) [Golgi membrane] + 0.00010028 holo_prot_P39104 [cytoplasm] + 0.00010028 holo_prot_Q06389 [cytoplasm] → H+ [Golgi membrane] + ADP [Golgi membrane] + 1-phosphatidyl-1D-myo-inositol 4-phosphate (1-16:1, 2-16:1) [Golgi membrane]
   Genes: FRQ1 [YDR373W] and PIK1 [YNL267W]

87. PI 4-P phosphatase (1-16:1, 2-16:1), Golgi membrane (No1) (r_3169No1)
   H2O [Golgi membrane] + 1-phosphatidyl-1D-myo-inositol 4-phosphate (1-16:1, 2-16:1) [Golgi membrane] + 3.3347e-07 holo_prot_P32368 [cytoplasm] → phosphate [Golgi membrane] + 1-phosphatidyl-1D-myo-inositol (1-16:1, 2-16:1) [Golgi membrane]
   Genes: SAC1 [YKL212W]

88. PI 3-P phosphatase (1-18:0, 2-16:1), Golgi membrane (No1) (r_3138No1)
   H2O [Golgi membrane] + 1-phosphatidyl-1D-myo-inositol 3-phosphate (1-18:0, 2-16:1) [Golgi membrane] + 3.3347e-07 holo_prot_P32368 [cytoplasm] → phosphate [Golgi membrane] + 1-phosphatidyl-1D-myo-inositol (1-18:0, 2-16:1) [Golgi membrane]
   Genes: SAC1 [YKL212W]

89. phosphatidylinositol 4-kinase (1-18:0, 2-16:1), Golgi membrane (No1) (r_2838No1)
   ATP [Golgi membrane] + 1-phosphatidyl-1D-myo-inositol (1-18:0, 2-16:1) [Golgi membrane] + 0.00010028 holo_prot_P39104 [cytoplasm] + 0.00010028 holo_prot_Q06389 [cytoplasm] → H+ [Golgi membrane] + ADP [Golgi membrane] + 1-phosphatidyl-1D-myo-inositol 4-phosphate (1-18:0, 2-16:1) [Golgi membrane]
   Genes: FRQ1 [YDR373W] and PIK1 [YNL267W]

90. PI 4-P phosphatase (1-18:0, 2-16:1), Golgi membrane (No1) (r_3170No1)
   H2O [Golgi membrane] + 1-phosphatidyl-1D-myo-inositol 4-phosphate (1-18:0, 2-16:1) [Golgi membrane] + 3.3347e-07 holo_prot_P32368 [cytoplasm] → phosphate [Golgi membrane] + 1-phosphatidyl-1D-myo-inositol (1-18:0, 2-16:1) [Golgi membrane]
   Genes: SAC1 [YKL212W]

91. PI 3-P phosphatase (1-18:1, 2-16:1), Golgi membrane (No1) (r_3139No1)
   H2O [Golgi membrane] + 1-phosphatidyl-1D-myo-inositol 3-phosphate (1-18:1, 2-16:1) [Golgi membrane] + 3.3347e-07 holo_prot_P32368 [cytoplasm] → phosphate [Golgi membrane] + 1-phosphatidyl-1D-myo-inositol (1-18:1, 2-16:1) [Golgi membrane]
   Genes: SAC1 [YKL212W]

92. phosphatidylinositol 4-kinase (1-18:1, 2-16:1), Golgi membrane (No1) (r_2839No1)
   ATP [Golgi membrane] + 1-phosphatidyl-1D-myo-inositol (1-18:1, 2-16:1) [Golgi membrane] + 0.00010028 holo_prot_P39104 [cytoplasm] + 0.00010028 holo_prot_Q06389 [cytoplasm] → H+ [Golgi membrane] + ADP [Golgi membrane] + 1-phosphatidyl-1D-myo-inositol 4-phosphate (1-18:1, 2-16:1) [Golgi membrane]
   Genes: FRQ1 [YDR373W] and PIK1 [YNL267W]

93. PI 4-P phosphatase (1-18:1, 2-16:1), Golgi membrane (No1) (r_3171No1)
   H2O [Golgi membrane] + 1-phosphatidyl-1D-myo-inositol 4-phosphate (1-18:1, 2-16:1) [Golgi membrane] + 3.3347e-07 holo_prot_P32368 [cytoplasm] → phosphate [Golgi membrane] + 1-phosphatidyl-1D-myo-inositol (1-18:1, 2-16:1) [Golgi membrane]
   Genes: SAC1 [YKL212W]

94. PI 3-P phosphatase (1-16:0, 2-18:1), Golgi membrane (No1) (r_3140No1)
   H2O [Golgi membrane] + 1-phosphatidyl-1D-myo-inositol 3-phosphate (1-16:0, 2-18:1) [Golgi membrane] + 3.3347e-07 holo_prot_P32368 [cytoplasm] → phosphate [Golgi membrane] + 1-phosphatidyl-1D-myo-inositol (1-16:0, 2-18:1) [Golgi membrane]
   Genes: SAC1 [YKL212W]

95. phosphatidylinositol 4-kinase (1-16:0, 2-18:1), Golgi membrane (No1) (r_2840No1)
   ATP [Golgi membrane] + 1-phosphatidyl-1D-myo-inositol (1-16:0, 2-18:1) [Golgi membrane] + 0.00010028 holo_prot_P39104 [cytoplasm] + 0.00010028 holo_prot_Q06389 [cytoplasm] → H+ [Golgi membrane] + ADP [Golgi membrane] + 1-phosphatidyl-1D-myo-inositol 4-phosphate (1-16:0, 2-18:1) [Golgi membrane]
   Genes: FRQ1 [YDR373W] and PIK1 [YNL267W]

96. PI 4-P phosphatase (1-16:0, 2-18:1), Golgi membrane (No1) (r_3172No1)
   H2O [Golgi membrane] + 1-phosphatidyl-1D-myo-inositol 4-phosphate (1-16:0, 2-18:1) [Golgi membrane] + 3.3347e-07 holo_prot_P32368 [cytoplasm] → phosphate [Golgi membrane] + 1-phosphatidyl-1D-myo-inositol (1-16:0, 2-18:1) [Golgi membrane]
   Genes: SAC1 [YKL212W]

97. PI 3-P phosphatase (1-16:1, 2-18:1), Golgi membrane (No1) (r_3141No1)
   H2O [Golgi membrane] + 1-phosphatidyl-1D-myo-inositol 3-phosphate (1-16:1, 2-18:1) [Golgi membrane] + 3.3347e-07 holo_prot_P32368 [cytoplasm] → phosphate [Golgi membrane] + 1-phosphatidyl-1D-myo-inositol (1-16:1, 2-18:1) [Golgi membrane]
   Genes: SAC1 [YKL212W]

98. phosphatidylinositol 4-kinase (1-16:1, 2-18:1), Golgi membrane (No1) (r_2841No1)
   ATP [Golgi membrane] + 1-phosphatidyl-1D-myo-inositol (1-16:1, 2-18:1) [Golgi membrane] + 0.00010028 holo_prot_P39104 [cytoplasm] + 0.00010028 holo_prot_Q06389 [cytoplasm] → H+ [Golgi membrane] + ADP [Golgi membrane] + 1-phosphatidyl-1D-myo-inositol 4-phosphate (1-16:1, 2-18:1) [Golgi membrane]
   Genes: FRQ1 [YDR373W] and PIK1 [YNL267W]

99. PI 4-P phosphatase (1-16:1, 2-18:1), Golgi membrane (No1) (r_3173No1)
   H2O [Golgi membrane] + 1-phosphatidyl-1D-myo-inositol 4-phosphate (1-16:1, 2-18:1) [Golgi membrane] + 3.3347e-07 holo_prot_P32368 [cytoplasm] → phosphate [Golgi membrane] + 1-phosphatidyl-1D-myo-inositol (1-16:1, 2-18:1) [Golgi membrane]
   Genes: SAC1 [YKL212W]

100. PI 3-P phosphatase (1-18:0, 2-18:1), Golgi membrane (No1) (r_3142No1)
   H2O [Golgi membrane] + 1-phosphatidyl-1D-myo-inositol 3-phosphate (1-18:0, 2-18:1) [Golgi membrane] + 3.3347e-07 holo_prot_P32368 [cytoplasm] → phosphate [Golgi membrane] + 1-phosphatidyl-1D-myo-inositol (1-18:0, 2-18:1) [Golgi membrane]
   Genes: SAC1 [YKL212W]